UDP-N-acetyl-alpha-D-glucosamine biosynthesis in Crocosphaera watsonii WH 8501

Class: Nucleotide-sugar biosynthesis. Proteins placed by automatic annotation (unreviewed entries).

Sub-pathway: UDP-N-acetyl-alpha-D-glucosamine from N-acetyl-alpha-D-glucosamine 1-phosphate
Step 1 of 1: UDP-N-acetylglucosamine diphosphorylase (EC 2.7.7.23); glucosamine-1-phosphate N-acetyltransferase (EC 2.3.1.157). Genes: glmU (CwatDRAFT_6644, Q4CAK3)
  N-acetyl-alpha-D-glucosamine 1-phosphate + UTP + H(+) = UDP-N-acetyl-alpha-D-glucosamine + diphosphate [RHEA:13509]
  alpha-D-glucosamine 1-phosphate + acetyl-CoA = N-acetyl-alpha-D-glucosamine 1-phosphate + CoA + H(+) [RHEA:13725]
